A KEGG organism pathway
Organism: Methanospirillum purgamenti (Prokaryotes > Archaea > Methanobacteriota > Methanospirillum)
Derived from the reference map by orthology, which does not show that the pathway is active here.

[Reactions]
  L-Tyrosine <=> 3-(4-Hydroxyphenyl)pyruvate. L-Tyrosine + 2-Oxoglutarate <=> 3-(4-Hydroxyphenyl)pyruvate + L-Glutamate (R00734, EC 2.6.1.1, 2.6.1.9). Catalysed by aspartate aminotransferase: KHC33_00040, KHC33_07485, KHC33_09155; histidinol-phosphate aminotransferase: KHC33_00455.
  Prephenate => 3-(4-Hydroxyphenyl)pyruvate. Prephenate + NAD+ <=> 3-(4-Hydroxyphenyl)pyruvate + CO2 + NADH + H+ (R01728, EC 1.3.1.12). Catalysed by prephenate dehydrogenase: KHC33_11780.

Name of this pathway: Novobiocin biosynthesis - Methanospirillum purgamenti
KEGG pathway mrtj00401
Class: Metabolism > Biosynthesis of other secondary metabolites
